AMP biosynthesis via salvage pathway in Sistotremastrum suecicum HHB10207 ss-3

Class: Purine metabolism. Proteins placed by automatic annotation (unreviewed entries).

Sub-pathway: AMP from adenine
Step 1 of 1: adenine phosphoribosyltransferase (EC 2.4.2.7). Genes: SISSUDRAFT_1071387 (A0A166BW17)
  AMP + diphosphate = 5-phospho-alpha-D-ribose 1-diphosphate + adenine [RHEA:16609]

Sub-pathway: AMP from adenosine
Step 1 of 1: adenosine kinase (EC 2.7.1.20). Genes: SISSUDRAFT_1053565 (A0A165Z4Y5)
  adenosine + ATP = AMP + ADP + H(+) [RHEA:20824]
